Transport, Inner Membrane in Sinorhizobium medicae WSM419 (part 1 of 2)
Subsystem of EMBL GEMs Sinorhizobium medicae WSM419, a genome-scale metabolic model of Sinorhizobium medicae WSM419. It holds 162 reactions and 151 genes.
The model file names no subsystems; reactions are grouped by the subsystem or pathway that their identifiers have in BiGG, VMH, KEGG or MetaCyc, so a group may be only a fragment of its pathway.

1. 1,2 diacylglycerol transport via flipping (periplasm to cytoplasm, n-C16:1)
   1,2-Diacyl-sn-glycerol (dihexadec-9-enoyl, n-C16:1) [periplasm] → 1,2-Diacyl-sn-glycerol (dihexadec-9-enoyl, n-C16:1) [cytosol]

2. 1,2 diacylglycerol transport via flipping (periplasm to cytoplasm, n-C18:1)
   1,2-Diacyl-sn-glycerol (dioctadec-11-enoyl, n-C18:1) [periplasm] → 1,2-Diacyl-sn-glycerol (dioctadec-11-enoyl, n-C18:1) [cytosol]

3. 2DHGLCNkt tpp
   H+ [periplasm] + 2-Dehydro-D-gluconate [periplasm] → H+ [cytosol] + 2-Dehydro-D-gluconate [cytosol]

4. D Glycerate 2 phosphate phosphate antiporter periplasm
   Phosphate [cytosol] + D-Glycerate 2-phosphate [periplasm] → D-Glycerate 2-phosphate [cytosol] + Phosphate [periplasm]

5. 3OXOADPt LPAREN pp RPAREN
   H+ [periplasm] + 3-Oxoadipate [periplasm] ⇌ H+ [cytosol] + 3-Oxoadipate [cytosol]
   Genes: YP_001328839.1

6. 3 Phospho D glycerate phosphate antiporter periplasm
   Phosphate [cytosol] + 3-Phospho-D-glycerate [periplasm] → 3-Phospho-D-glycerate [cytosol] + Phosphate [periplasm]

7. 4-hydroxybenzoaldehyde transport in via proton symport  (periplasm)
   H+ [periplasm] + 4-Hydroxybenzaldehyde [periplasm] → H+ [cytosol] + 4-Hydroxybenzaldehyde [cytosol]

8. 4 hydroxyphenylacetate transport in via proton symport periplasm
   H+ [periplasm] + 4-Hydroxyphenylacetate [periplasm] → H+ [cytosol] + 4-Hydroxyphenylacetate [cytosol]
   Genes: YP_001329064.1

9. 4-hydroxy-L-threonine transport
   H+ [periplasm] + 4-Hydroxy-L-threonine [periplasm] ⇌ 4-Hydroxy-L-threonine [cytosol] + H+ [cytosol]

10. Cisaconitate transport periplasm
   Cis-Aconitate [periplasm] → Cis-Aconitate [cytosol]

11. Acetate reversible transport via proton symport (periplasm)
   Acetate [periplasm] + H+ [periplasm] ⇌ Acetate [cytosol] + H+ [cytosol]
   Genes: YP_001312916.1

12. Adenine transport via proton symport (reversible) (periplasm)
   Adenine [periplasm] + H+ [periplasm] ⇌ Adenine [cytosol] + H+ [cytosol]
   Genes: YP_001313347.1

13. L-alanine transport via ABC system (periplasm)
   ATP [cytosol] + H2O [cytosol] + L-Alanine [periplasm] → ADP [cytosol] + L-Alanine [cytosol] + H+ [cytosol] + Phosphate [cytosol]
   Genes: (YP_001312957.1 and YP_001314048.1 and YP_001326229.1 and YP_001328062.1 and YP_001328064.1) or (YP_001312957.1 and YP_001326229.1 and YP_001328061.1 and YP_001328062.1 and YP_001328064.1) or (YP_001326229.1 and YP_001328061.1 and YP_001328062.1 and YP_001328063.1 and YP_001328064.1)

14. D-alanyl-D-alanine (DalaDala) transport via ABC system (periplasm)
   ATP [cytosol] + H2O [cytosol] + D-Alanyl-D-alanine [periplasm] → ADP [cytosol] + D-Alanyl-D-alanine [cytosol] + H+ [cytosol] + Phosphate [cytosol]
   Genes: (YP_001312390.1 and YP_001314426.1 and YP_001327991.1 and YP_001327992.1 and YP_001327993.1) or (YP_001313776.1 and YP_001314324.1 and YP_001326022.1 and YP_001326023.1 and YP_001326024.1) or (YP_001313776.1 and YP_001326022.1 and YP_001326023.1 and YP_001326024.1 and YP_001326026.1)

15. L-alanine transport in via sodium symport (periplasm)
   L-Alanine [periplasm] + Sodium [periplasm] → L-Alanine [cytosol] + Sodium [cytosol]
   Genes: YP_001314604.1 or YP_001314644.1

16. Allantoin transport in via proton symport (periplasm)
   Allantoin [periplasm] + H+ [periplasm] ⇌ Allantoin [cytosol] + H+ [cytosol]
   Genes: YP_001326092.1

17. Arsenite transporter via sodium antiport (periplasm)
   Arsenite [cytosol] + Sodium [periplasm] → Sodium [cytosol] + Arsenite [periplasm]
   Genes: YP_001313766.1

18. L-aspartate transport via ABC system (periplasm), EC 3.6.3.21
   ATP [cytosol] + H2O [cytosol] + L-Aspartate [periplasm] → ADP [cytosol] + L-Aspartate [cytosol] + H+ [cytosol] + Phosphate [cytosol]
   Genes: YP_001314941.1 and YP_001314942.1 and YP_001326793.1 and YP_001326794.1

19. Aspartate transport via proton symport (2 H) (periplasm)
   L-Aspartate [periplasm] + 2 H+ [periplasm] → L-Aspartate [cytosol] + 2 H+ [cytosol]
   Genes: YP_001312916.1

20. Butanol transport via proton symport (periplasm)
   H+ [periplasm] + Butanol [periplasm] ⇌ H+ [cytosol] + Butanol [cytosol]

21. Butanesulfonate transport via ABC system (periplasm)
   ATP [cytosol] + H2O [cytosol] + Butanesulfonate [periplasm] → ADP [cytosol] + Butanesulfonate [cytosol] + H+ [cytosol] + Phosphate [cytosol]
   Genes: (YP_001312676.1 and YP_001312952.1 and YP_001326815.1) or (YP_001313576.1 and YP_001313577.1 and YP_001313578.1) or (YP_001313576.1 and YP_001313577.1 and YP_001326813.1) or (YP_001313577.1 and YP_001326813.1 and YP_001326815.1)

22. Benzaldehyde transport in via proton symport (periplasm)
   H+ [periplasm] + Benzaldehyde [periplasm] → H+ [cytosol] + Benzaldehyde [cytosol]

23. Benzoate transport in via proton symport (periplasm)
   H+ [periplasm] + Benzoate [periplasm] → H+ [cytosol] + Benzoate [cytosol]
   Genes: YP_001312916.1 or YP_001313795.1

24. L-Cysteinylglycine (Cys-Gly) transport via ABC system (periplasm)
   ATP [cytosol] + H2O [cytosol] + Cys-Gly [periplasm] → ADP [cytosol] + Cys-Gly [cytosol] + H+ [cytosol] + Phosphate [cytosol]
   Genes: (YP_001313776.1 and YP_001314324.1 and YP_001326022.1 and YP_001326023.1 and YP_001326024.1) or (YP_001313776.1 and YP_001326022.1 and YP_001326023.1 and YP_001326024.1 and YP_001326026.1)

25. Choline transport via ABC system (periplasm)
   ATP [cytosol] + H2O [cytosol] + Choline [periplasm] → ADP [cytosol] + Choline [cytosol] + H+ [cytosol] + Phosphate [cytosol]
   Genes: (YP_001313813.1 and YP_001313814.1 and YP_001313815.1) or (YP_001313813.1 and YP_001313815.1 and YP_001313816.1) or (YP_001313367.1 and YP_001313368.1 and YP_001313369.1 and YP_001313370.1)

26. Chitobiose transport via PEP:Pyr PTS (periplasm)
   Phosphoenolpyruvate [cytosol] + N,N'-diacetylchitobiose [periplasm] → Diacetylchitobiose-6-phosphate [cytosol] + Pyruvate [cytosol]
   Genes: YP_001328168.1

27. CO2 transporter via diffusion (periplasm)
   CO2 [periplasm] ⇌ CO2 [cytosol]
   Genes: none (spontaneous)

28. L-carnitine transport via ABC system (periplasm)
   ATP [cytosol] + H2O [cytosol] + L-Carnitine [periplasm] → ADP [cytosol] + L-Carnitine [cytosol] + H+ [cytosol] + Phosphate [cytosol]
   Genes: (YP_001313813.1 and YP_001313814.1 and YP_001313815.1) or (YP_001313813.1 and YP_001313815.1 and YP_001313816.1) or (YP_001327438.1 and YP_001328248.1 and YP_001328249.1)

29. L-carnitine outward transport (H+ antiport)
   L-Carnitine [periplasm] + H+ [periplasm] ⇌ L-Carnitine [cytosol] + H+ [cytosol]
   Genes: YP_001328839.1

30. D-carnitine transport via ABC system (periplasm)
   ATP [cytosol] + H2O [cytosol] + D-Carnitine [periplasm] → ADP [cytosol] + D-Carnitine [cytosol] + H+ [cytosol] + Phosphate [cytosol]
   Genes: YP_001327438.1 and YP_001328248.1 and YP_001328249.1

31. D-carnitine outward transport (H+ antiport)
   D-Carnitine [periplasm] + H+ [periplasm] ⇌ D-Carnitine [cytosol] + H+ [cytosol]
   Genes: YP_001328839.1

32. Chromate transport via ABC system (periplasm)
   ATP [cytosol] + H2O [cytosol] + Chromate [periplasm] → ADP [cytosol] + H+ [cytosol] + Phosphate [cytosol] + Chromate [cytosol]
   Genes: YP_001313274.1 and YP_001313275.1 and YP_001313276.1 and YP_001313277.1

33. Crotonobetaine transport via ABC system (periplasm)
   ATP [cytosol] + H2O [cytosol] + Crotonobetaine [periplasm] → ADP [cytosol] + Crotonobetaine [cytosol] + H+ [cytosol] + Phosphate [cytosol]
   Genes: YP_001327438.1 and YP_001328248.1 and YP_001328249.1

34. Cronobetaine outward transport (H+ antiport)
   Crotonobetaine [periplasm] + H+ [periplasm] ⇌ Crotonobetaine [cytosol] + H+ [cytosol]
   Genes: YP_001328839.1

35. D-alanine transport in via proton symport (periplasm)
   D-Alanine [periplasm] + H+ [periplasm] → D-Alanine [cytosol] + H+ [cytosol]

36. Deoxy D ribose transport via proton symport periplasm
   H+ [periplasm] + Deoxyribose [periplasm] ⇌ H+ [cytosol] + Deoxyribose [cytosol]

37. 1-deoxy-d-xyluose transport
   H+ [periplasm] + 1-deoxy-D-xylulose [periplasm] → 1-deoxy-D-xylulose [cytosol] + H+ [cytosol]

38. Ethanesulfonate transport via ABC system (periplasm)
   ATP [cytosol] + H2O [cytosol] + Ethanesulfonate [periplasm] → ADP [cytosol] + Ethanesulfonate [cytosol] + H+ [cytosol] + Phosphate [cytosol]
   Genes: (YP_001312676.1 and YP_001312952.1 and YP_001326815.1) or (YP_001313576.1 and YP_001313577.1 and YP_001313578.1)

39. Ethanol reversible transport via diffusion (periplasm)
   Ethanol [periplasm] ⇌ Ethanol [cytosol]
   Genes: none (spontaneous)

40. Fatty-acid--CoA ligase (isobutanoate transport via vectoral Co-A coupling)
   ATP [cytosol] + CoA [cytosol] + H+ [periplasm] + Isobutyrate [periplasm] → AMP [cytosol] + H+ [cytosol] + Diphosphate [cytosol] + Isobutyryl-CoA [cytosol]
   Genes: YP_001313074.1

41. Fatty-acid--CoA ligase (butanoate transport via vectoral Co-A coupling)
   ATP [cytosol] + CoA [cytosol] + Butyrate (n-C4:0) [periplasm] + H+ [periplasm] → AMP [cytosol] + Butanoyl-CoA [cytosol] + H+ [cytosol] + Diphosphate [cytosol]
   Genes: YP_001313074.1

42. Fatty-acid--CoA ligase (isovalerate transport via vectoral Co-A coupling)
   ATP [cytosol] + CoA [cytosol] + H+ [periplasm] + 3-Methylbutanoic acid [periplasm] → AMP [cytosol] + H+ [cytosol] + Diphosphate [cytosol] + Isovaleryl-CoA [cytosol]
   Genes: YP_001313074.1

43. Enterochelin transport2 via ABC system periplasm
   ATP [cytosol] + Enterochelin [cytosol] + H2O [cytosol] → ADP [cytosol] + H+ [cytosol] + Phosphate [cytosol] + Enterochelin [periplasm]
   Genes: YP_001313443.1

44. Enterochelin transport (secretion)
   Enterochelin [cytosol] + H+ [periplasm] → H+ [cytosol] + Enterochelin [periplasm]
   Genes: YP_001312712.1

45. Formamide transport
   Formamide [cytosol] ⇌ Formamide [periplasm]

46. Fumarate transport via proton symport (2 H) (periplasm)
   Fumarate [periplasm] + 2 H+ [periplasm] → Fumarate [cytosol] + 2 H+ [cytosol]
   Genes: YP_001312916.1

47. Sn-glycerol-3-phosphocholine transport via ABC system (periplasm)
   ATP [cytosol] + H2O [cytosol] + Sn-Glycero-3-phosphocholine [periplasm] → ADP [cytosol] + Sn-Glycero-3-phosphocholine [cytosol] + H+ [cytosol] + Phosphate [cytosol]
   Genes: (YP_001312454.1 and YP_001312455.1 and YP_001312456.1 and YP_001313065.1) or (YP_001312454.1 and YP_001312455.1 and YP_001312456.1 and YP_001328611.1)

48. Sn-glycerol-3-phosphoethanolamine transport via ABC system (periplasm)
   ATP [cytosol] + H2O [cytosol] + Sn-Glycero-3-phosphoethanolamine [periplasm] → ADP [cytosol] + Sn-Glycero-3-phosphoethanolamine [cytosol] + H+ [cytosol] + Phosphate [cytosol]
   Genes: (YP_001312454.1 and YP_001312455.1 and YP_001312456.1 and YP_001313065.1) or (YP_001312454.1 and YP_001312455.1 and YP_001312456.1 and YP_001328611.1)

49. Sn-glycerol-3-phosphoglycerol transport via ABC system (periplasm)
   ATP [cytosol] + H2O [cytosol] + Glycerophosphoglycerol [periplasm] → ADP [cytosol] + Glycerophosphoglycerol [cytosol] + H+ [cytosol] + Phosphate [cytosol]
   Genes: (YP_001312454.1 and YP_001312455.1 and YP_001312456.1 and YP_001313065.1) or (YP_001312454.1 and YP_001312455.1 and YP_001312456.1 and YP_001328611.1)

50. Sn-glycerol-3-phosphoethanolamine transport via ABC system (periplasm)
   ATP [cytosol] + H2O [cytosol] + Sn-Glycero-3-phospho-1-inositol [periplasm] → ADP [cytosol] + Sn-Glycero-3-phospho-1-inositol [cytosol] + H+ [cytosol] + Phosphate [cytosol]
   Genes: (YP_001312454.1 and YP_001312455.1 and YP_001312456.1 and YP_001313065.1) or (YP_001312454.1 and YP_001312455.1 and YP_001312456.1 and YP_001328611.1)

51. Sn-glycerol-3-phosphoserine transport via ABC system (periplasm)
   ATP [cytosol] + H2O [cytosol] + Glycerophosphoserine [periplasm] → ADP [cytosol] + Glycerophosphoserine [cytosol] + H+ [cytosol] + Phosphate [cytosol]
   Genes: (YP_001312454.1 and YP_001312455.1 and YP_001312456.1 and YP_001313065.1) or (YP_001312454.1 and YP_001312455.1 and YP_001312456.1 and YP_001328611.1)

52. D-galactose transport via ABC system (periplasm), EC 3.6.3.17
   ATP [cytosol] + H2O [cytosol] + D-Galactose [periplasm] → ADP [cytosol] + D-Galactose [cytosol] + H+ [cytosol] + Phosphate [cytosol]
   Genes: (YP_001313005.1 and YP_001313006.1 and YP_001325921.1) or (YP_001313006.1 and YP_001314461.1 and YP_001325921.1) or (YP_001313624.1 and YP_001313625.1 and YP_001313626.1 and YP_001313627.1) or (YP_001313624.1 and YP_001313626.1 and YP_001313627.1 and YP_001314461.1)

53. D-galacturonate transport via proton symport, reversible (periplasm)
   D-Galacturonate [periplasm] + H+ [periplasm] ⇌ D-Galacturonate [cytosol] + H+ [cytosol]

54. D-glucose transport via ABC system (periplasm), EC 3.6.3.17
   ATP [cytosol] + H2O [cytosol] + D-Glucose [periplasm] → ADP [cytosol] + D-Glucose [cytosol] + H+ [cytosol] + Phosphate [cytosol]
   Genes: (YP_001313005.1 and YP_001313006.1 and YP_001325921.1) or (YP_001313006.1 and YP_001314461.1 and YP_001325921.1) or (YP_001328826.1 and YP_001328827.1 and YP_001328828.1 and YP_001328829.1)

55. D-glucuronate transport via proton symport, reversible (periplasm)
   D-Glucuronate [periplasm] + H+ [periplasm] ⇌ D-Glucuronate [cytosol] + H+ [cytosol]

56. L-glutamate transport via ABC system (periplasm), EC 3.6.3.21
   ATP [cytosol] + H2O [cytosol] + L-Glutamate [periplasm] → ADP [cytosol] + L-Glutamate [cytosol] + H+ [cytosol] + Phosphate [cytosol]
   Genes: YP_001314941.1 and YP_001314942.1 and YP_001326793.1 and YP_001326794.1

57. Glycine betaine transport via ABC system (periplasm)
   ATP [cytosol] + H2O [cytosol] + Glycine betaine [periplasm] → ADP [cytosol] + Glycine betaine [cytosol] + H+ [cytosol] + Phosphate [cytosol]
   Genes: (YP_001313369.1 and YP_001313370.1) or (YP_001313813.1 and YP_001313814.1 and YP_001313815.1) or (YP_001313813.1 and YP_001313815.1 and YP_001313816.1) or (YP_001327972.1 and YP_001327973.1 and YP_001327974.1) or (YP_001313367.1 and YP_001313368.1 and YP_001313369.1 and YP_001313370.1)

58. Glycine betaine transport via proton symport (periplasm)
   Glycine betaine [periplasm] + H+ [periplasm] → Glycine betaine [cytosol] + H+ [cytosol]
   Genes: YP_001328839.1

59. Sn-Glycerol 2-phosphate transport via ABC system (periplasm)
   ATP [cytosol] + H2O [cytosol] + Glycerol 2-phosphate [periplasm] → ADP [cytosol] + Glycerol 2-phosphate [cytosol] + H+ [cytosol] + Phosphate [cytosol]
   Genes: (YP_001312454.1 and YP_001312455.1 and YP_001312456.1 and YP_001313065.1) or (YP_001312454.1 and YP_001312455.1 and YP_001312456.1 and YP_001328611.1)

60. Sn-Glycerol 3-phosphate transport via ABC system (periplasm), EC 3.6.3.20
   ATP [cytosol] + H2O [cytosol] + Glycerol 3-phosphate [periplasm] → ADP [cytosol] + Glycerol 3-phosphate [cytosol] + H+ [cytosol] + Phosphate [cytosol]
   Genes: (YP_001312454.1 and YP_001312455.1 and YP_001312456.1 and YP_001313065.1) or (YP_001312454.1 and YP_001312455.1 and YP_001312456.1 and YP_001328611.1)

61. Glycerol transport via channel (periplasm)
   Glycerol [cytosol] ⇌ Glycerol [periplasm]
   Genes: none (spontaneous)

62. Glycine transport in via sodium symport (periplasm)
   Glycine [periplasm] + Sodium [periplasm] → Glycine [cytosol] + Sodium [cytosol]
   Genes: YP_001314604.1 or YP_001314644.1

63. Reduced glutathione via ABC system (periplasm)
   ATP [cytosol] + H2O [cytosol] + Reduced glutathione [periplasm] → ADP [cytosol] + Reduced glutathione [cytosol] + H+ [cytosol] + Phosphate [cytosol]
   Genes: (YP_001313875.1 and YP_001313876.1 and YP_001327419.1 and YP_001327421.1) or (YP_001313875.1 and YP_001313876.1 and YP_001327419.1 and YP_001328522.1)

64. Guanine transport via diffusion (periplasm)
   Guanine [periplasm] ⇌ Guanine [cytosol]

65. L-gulonate transport
   H+ [periplasm] + L-gulonate [periplasm] ⇌ H+ [cytosol] + L-gulonate [cytosol]

66. H2O transport via diffusion (periplasm)
   H2O [periplasm] ⇌ H2O [cytosol]
   Genes: YP_001314405.1 or YP_001327746.1 (can also be spontaneous)

67. Hydrogen transport diffusion (periplasm)
   H2 [periplasm] ⇌ H2 [cytosol]
   Genes: none (spontaneous)

68. Hexanoate transport via proton symport, reversible (periplasm)
   H+ [periplasm] + Hexanoate (n-C6:0) [periplasm] ⇌ H+ [cytosol] + Hexanoate (n-C6:0) [cytosol]

69. L-histidine transport via ABC system (periplasm), EC 3.6.3.21
   ATP [cytosol] + H2O [cytosol] + L-Histidine [periplasm] → ADP [cytosol] + H+ [cytosol] + L-Histidine [cytosol] + Phosphate [cytosol]
   Genes: (YP_001314153.1 and YP_001328764.1) or (YP_001314941.1 and YP_001314942.1 and YP_001326793.1 and YP_001326794.1)

70. H+/K+ gastric/non-gastric P-ATPase and ABC ATPase (periplasm), EC 3.6.3.12
   ATP [cytosol] + H2O [cytosol] + Potassium [periplasm] → ADP [cytosol] + Potassium [cytosol] + Phosphate [cytosol] + H+ [periplasm]
   Genes: YP_001314062.1 and YP_001314063.1 and YP_001314064.1

71. Hypoxanthine transport (periplasm)
   Hypoxanthine [periplasm] ⇌ Hypoxanthine [cytosol]

72. ICITt kt
   H+ [periplasm] + Isocitrate [periplasm] ⇌ H+ [cytosol] + Isocitrate [cytosol]

73. L-isoleucine transport via ABC system (periplasm)
   ATP [cytosol] + H2O [cytosol] + L-Isoleucine [periplasm] → ADP [cytosol] + H+ [cytosol] + L-Isoleucine [cytosol] + Phosphate [cytosol]
   Genes: (YP_001314941.1 and YP_001314942.1 and YP_001326793.1 and YP_001326794.1) or (YP_001312957.1 and YP_001314048.1 and YP_001326229.1 and YP_001328062.1 and YP_001328064.1) or (YP_001312957.1 and YP_001326229.1 and YP_001328061.1 and YP_001328062.1 and YP_001328064.1) or (YP_001326229.1 and YP_001328061.1 and YP_001328062.1 and YP_001328063.1 and YP_001328064.1)

74. Isethionate transport via ABC system (periplasm)
   ATP [cytosol] + H2O [cytosol] + Isethionic acid [periplasm] → ADP [cytosol] + H+ [cytosol] + Isethionic acid [cytosol] + Phosphate [cytosol]
   Genes: (YP_001312676.1 and YP_001312952.1 and YP_001326815.1) or (YP_001313576.1 and YP_001313577.1 and YP_001313578.1) or (YP_001313576.1 and YP_001313577.1 and YP_001326813.1) or (YP_001313577.1 and YP_001326813.1 and YP_001326815.1)

75. KDO(2)-lipid IV A transport via ABC system (periplasm)
   ATP [cytosol] + H2O [cytosol] + KDO(2)-lipid IV(A) [cytosol] → ADP [cytosol] + H+ [cytosol] + Phosphate [cytosol] + KDO(2)-lipid IV(A) [periplasm]
   Genes: YP_001313725.1 or YP_001326413.1

76. Lactose transport via proton aniport (periplasm)
   Lactose [cytosol] + H+ [periplasm] → H+ [cytosol] + Lactose [periplasm]
   Genes: YP_001312806.1 or YP_001314505.1

77. L-leucine transport via ABC system (periplasm)
   ATP [cytosol] + H2O [cytosol] + L-Leucine [periplasm] → ADP [cytosol] + H+ [cytosol] + L-Leucine [cytosol] + Phosphate [cytosol]
   Genes: (YP_001314941.1 and YP_001314942.1 and YP_001326793.1 and YP_001326794.1) or (YP_001328061.1 and YP_001328062.1 and YP_001328063.1 and YP_001328064.1) or (YP_001312957.1 and YP_001314048.1 and YP_001326229.1 and YP_001328062.1 and YP_001328064.1) or (YP_001312957.1 and YP_001326229.1 and YP_001328061.1 and YP_001328062.1 and YP_001328064.1) or (YP_001326229.1 and YP_001328061.1 and YP_001328062.1 and YP_001328063.1 and YP_001328064.1)

78. D-Malate transport via proton symport (2 H) (periplasm)
   2 H+ [periplasm] + D-Malate [periplasm] → 2 H+ [cytosol] + D-Malate [cytosol]
   Genes: YP_001312916.1

79. Malate transport via proton symport (2 H) (periplasm)
   2 H+ [periplasm] + L-Malate [periplasm] → 2 H+ [cytosol] + L-Malate [cytosol]
   Genes: YP_001312916.1

80. Melibiose transport in via antiport (periplasm)
   Melibiose [cytosol] + H+ [periplasm] → H+ [cytosol] + Melibiose [periplasm]
   Genes: YP_001312806.1 or YP_001314505.1

81. Methanol reversible transport via diffusion (periplasm)
   Methanol [periplasm] ⇌ Methanol [cytosol]
   Genes: none (spontaneous)

82. L-methionine transport via ABC system (periplasm)
   ATP [cytosol] + H2O [cytosol] + L-Methionine [periplasm] → ADP [cytosol] + H+ [cytosol] + L-Methionine [cytosol] + Phosphate [cytosol]
   Genes: (YP_001328449.1 and YP_001328450.1) or (YP_001328448.1 and YP_001328449.1 and YP_001328450.1) or (YP_001314941.1 and YP_001314942.1 and YP_001326793.1 and YP_001326794.1)

83. Methanesulfonate transport via ABC system (periplasm)
   ATP [cytosol] + H2O [cytosol] + Methanesulfonate [periplasm] → ADP [cytosol] + H+ [cytosol] + Methanesulfonate [cytosol] + Phosphate [cytosol]
   Genes: (YP_001312676.1 and YP_001312952.1 and YP_001326815.1) or (YP_001313576.1 and YP_001313577.1 and YP_001313578.1)

84. Nitrate transport in via proton symport (periplasm)
   H+ [periplasm] + Nitrate [periplasm] → H+ [cytosol] + Nitrate [cytosol]
   Genes: YP_001312436.1

85. Oxaloacetate transport via proton symport 2 H  periplasm
   2 H+ [periplasm] + Oxaloacetate [periplasm] → 2 H+ [cytosol] + Oxaloacetate [cytosol]
   Genes: YP_001312916.1

86. Orotate transport via proton symport (2 H) (periplasm)
   2 H+ [periplasm] + Orotate [periplasm] → 2 H+ [cytosol] + Orotate [cytosol]
   Genes: YP_001312916.1

87. Oxalate:Formate antiporter (periplasm)
   Formate [cytosol] + Oxalate [periplasm] ⇌ Oxalate [cytosol] + Formate [periplasm]

88. Phosphatidate transport via ABC system (n-C12:0, periplasm)
   ATP [cytosol] + H2O [cytosol] + 1,2-didodecanoyl-sn-glycerol 3-phosphate [cytosol] → ADP [cytosol] + H+ [cytosol] + Phosphate [cytosol] + 1,2-didodecanoyl-sn-glycerol 3-phosphate [periplasm]
   Genes: YP_001313725.1 or YP_001326413.1